Pyrimidine metabolism - Methylobacterium radiodurans
KEGG pathway meti00240
Organism: Methylobacterium radiodurans (Prokaryotes > Bacteria > Alphaproteobacteria > Methylobacterium)
Derived from the reference map by orthology, which does not show that the pathway is active here.
Class: Metabolism > Nucleotide metabolism

## Pyrimidine ribonucleotide biosynthesis, UMP => UDP/UTP,CDP/CTP (module M00052, complete in this genome)
Step 1: UMP <=> UDP. ATP + UMP <=> ADP + UDP (R00158, EC 2.7.4.22). Catalysed by uridylate kinase: DK427_07530.
Step 2: UDP <=> UTP. ATP + UDP <=> ADP + UTP (R00156, EC 2.7.4.6). Catalysed by nucleoside-diphosphate kinase: DK427_21830.
Step 3: UTP => CTP. ATP + UTP + Ammonia <=> ADP + Orthophosphate + CTP (R00571, EC 6.3.4.2). Catalysed by CTP synthase: DK427_03990. Alternatively: ATP + UTP + L-Glutamine + H2O <=> ADP + Orthophosphate + CTP + L-Glutamate (R00573, EC 6.3.4.2). Catalysed by CTP synthase: DK427_03990.
Step 4: CTP <=> CDP. ATP + CDP <=> ADP + CTP (R00570, EC 2.7.4.6). Catalysed by nucleoside-diphosphate kinase: DK427_21830.

## De novo pyrimidine biosynthesis, glutamine (+ PRPP) => UMP (module M00051, partly present)
Step 1: L-Glutamine => Carbamoyl phosphate. 2 ATP + L-Glutamine + HCO3- + H2O <=> 2 ADP + Orthophosphate + L-Glutamate + Carbamoyl phosphate (R00575, EC 6.3.5.5). Catalysed by carbamoyl-phosphate synthase large subunit: DK427_10270; carbamoyl-phosphate synthase small subunit: DK427_10465.
Step 2: Carbamoyl phosphate => N-Carbamoyl-L-aspartate. Carbamoyl phosphate + L-Aspartate <=> Orthophosphate + N-Carbamoyl-L-aspartate (R01397, EC 2.1.3.2). Catalysed by aspartate carbamoyltransferase catalytic subunit: pyrB (DK427_21925).
Step 3: N-Carbamoyl-L-aspartate <=> (S)-Dihydroorotate. (S)-Dihydroorotate + H2O <=> N-Carbamoyl-L-aspartate (R01993, EC 3.5.2.3). Catalysed by dihydroorotase: DK427_24580, DK427_21920, DK427_23830.
Step 4: (S)-Dihydroorotate <=> Orotate. (S)-Dihydroorotate + Quinone <=> Orotate + Hydroquinone (R01868, EC 1.3.5.2). Catalysed by dihydroorotate dehydrogenase: DK427_10165.
Step 5: Orotate + 5-Phospho-alpha-D-ribose 1-diphosphate <=> Orotidine 5'-phosphate. Orotidine 5'-phosphate + Diphosphate <=> Orotate + 5-Phospho-alpha-D-ribose 1-diphosphate (R01870, EC 2.4.2.10). Catalysed by orotate phosphoribosyltransferase: DK427_11710.
Step 6: Orotidine 5'-phosphate => UMP. Orotidine 5'-phosphate <=> UMP + CO2 (R00965, EC 4.1.1.23). Catalysed by orotidine-5'-phosphate decarboxylase: DK427_20430.

## Pyrimidine deoxyribonucleotide biosynthesis, UDP => dTTP (module M00938, partly present)
Step 1: UDP => dUDP. dUDP + Thioredoxin disulfide + H2O <=> Thioredoxin + UDP (R02018, EC 1.17.4.1). Catalysed by ribonucleoside-diphosphate reductase alpha chain: DK427_02545.
Step 2: dUDP <=> dUTP. ATP + dUDP <=> ADP + dUTP (R02331, EC 2.7.4.6). Catalysed by nucleoside-diphosphate kinase: DK427_21830.
Step 3: dUTP => dUMP. dUTP + H2O <=> dUMP + Diphosphate (R02100, EC 3.6.1.23). Catalysed by dUTP diphosphatase: DK427_20535.
Step 4: dUMP => dTMP. dUMP + 5,10-Methylenetetrahydrofolate <=> Dihydrofolate + dTMP (R02101, EC 2.1.1.45). Catalysed by thymidylate synthase: DK427_01085.
Step 5: dTMP => dTDP. ATP + dTMP <=> ADP + dTDP (R02094, EC 2.7.4.9). Catalysed by dTMP kinase: DK427_17625.
Step 6: dTDP <=> dTTP. ATP + dTDP <=> ADP + dTTP (R02093, EC 2.7.4.6). Catalysed by nucleoside-diphosphate kinase: DK427_21830.

## Pyrimidine degradation, uracil => beta-alanine, thymine => 3-aminoisobutanoate (module M00046, partly present)
Step 1: Uracil <=> 5,6-Dihydrouracil. Reaction R00978 or R00977. No gene is listed for this step.
Step 2: 5,6-Dihydrouracil <=> 3-Ureidopropionate. 5,6-Dihydrouracil + H2O <=> 3-Ureidopropionate (R02269, EC 3.5.2.2). Catalysed by dihydropyrimidinase: hydA (DK427_05125), hydA (DK427_10915).
Step 3: 3-Ureidopropionate => beta-Alanine. 3-Ureidopropionate + H2O <=> beta-Alanine + CO2 + Ammonia (R00905, EC 3.5.1.6). Catalysed by beta-ureidopropionase / N-carbamoyl-L-amino-acid hydrolase: DK427_21995.
Step 4: New starting compound: Thymine <=> (R)-5,6-Dihydrothymine. Reaction R01415 or R11026. No gene is listed for this step.
Step 5: (R)-5,6-Dihydrothymine <=> (R)-3-Ureidoisobutyrate. (R)-5,6-Dihydrothymine + H2O <=> (R)-3-Ureidoisobutyrate (R03055, EC 3.5.2.2). Catalysed by dihydropyrimidinase: hydA.
Step 6: (R)-3-Ureidoisobutyrate => (R)-3-Amino-2-methylpropanoate. (R)-3-Ureidoisobutyrate + H2O <=> (R)-3-Amino-2-methylpropanoate + CO2 + Ammonia (R04666, EC 3.5.1.6). Catalysed by beta-ureidopropionase / N-carbamoyl-L-amino-acid hydrolase: DK427_21995.

## Deoxyribonucleotide biosynthesis, ADP/GDP/CDP/UDP => dATP/dGTP/dCTP/dUTP (module M00053, partly present)
Step 1: ADP => dADP. dADP + Thioredoxin disulfide + H2O <=> Thioredoxin + ADP (R02017, EC 1.17.4.1). Catalysed by ribonucleoside-diphosphate reductase alpha chain: DK427_02545.
Step 2: dADP => dATP. ATP + dADP <=> ADP + dATP (R01137, EC 2.7.4.6). Catalysed by nucleoside-diphosphate kinase: DK427_21830.
Step 3: New starting compound: GDP => dGDP. dGDP + Thioredoxin disulfide + H2O <=> GDP + Thioredoxin (R02019, EC 1.17.4.1). Catalysed by ribonucleoside-diphosphate reductase alpha chain: DK427_02545.
Step 4: dGDP => dGTP. ATP + dGDP <=> ADP + dGTP (R01857, EC 2.7.4.6). Catalysed by nucleoside-diphosphate kinase: DK427_21830.
Step 5: New starting compound: CDP => dCDP. dCDP + Thioredoxin disulfide + H2O <=> Thioredoxin + CDP (R02024, EC 1.17.4.1). Catalysed by ribonucleoside-diphosphate reductase alpha chain: DK427_02545.
Step 6: dCDP <=> dCTP. ATP + dCDP <=> ADP + dCTP (R02326, EC 2.7.4.6). Catalysed by nucleoside-diphosphate kinase: DK427_21830.
Step 7: New starting compound: UDP => dUDP. Reaction R02018 (DK427_02545), as in step 1 of module M00938.
Step 8: dUDP <=> dUTP. Reaction R02331 (DK427_21830), as in step 2 of module M00938.

## Pyrimidine degradation, uracil => 3-hydroxypropanoate (module M00939, partly present)
Step 1: Uracil => (Z)-3-Ureidoacrylate peracid. Uracil + Reduced FMN + Oxygen <=> (Z)-3-Ureidoacrylate peracid + FMN (R09936, EC 1.14.99.46). Catalysed by pyrimidine oxygenase: rutA (DK427_02030).
Step 2: (Z)-3-Ureidoacrylate peracid => (Z)-3-Peroxyaminoacrylate. (Z)-3-Ureidoacrylate peracid + H2O <=> (Z)-3-Peroxyaminoacrylate + Carbamate (R09947, EC 3.5.1.110). Catalysed by ureidoacrylate peracid hydrolase: rutB (DK427_02035).
Step 3: (Z)-3-Peroxyaminoacrylate <=> Aminoacrylate (R09982). Catalysed by aminoacrylate peracid reductase: rutC (DK427_02040).
Step 4: Aminoacrylate => 3-Oxopropanoate. Aminoacrylate + H2O <=> 3-Oxopropanoate + Ammonia (R09983, EC 3.5.1.-). Catalysed by aminoacrylate hydrolase: rutD (DK427_02045).
Step 5: 3-Oxopropanoate => 3-Hydroxypropanoate. Reaction R09289. No gene is listed for this step.

## Further reactions
Uracil => UMP. UMP + Diphosphate <=> Uracil + 5-Phospho-alpha-D-ribose 1-diphosphate (R00966, EC 2.4.2.9). Catalysed by uracil phosphoribosyltransferase: DK427_25565.
UMP => Uridine. UMP + H2O <=> Uridine + Orthophosphate (R00963, EC 3.1.3.5). Catalysed by 5'/3'-nucleotidase: DK427_22705; 5'-nucleotidase / UDP-sugar diphosphatase: DK427_21785.
dUMP => dUDP. ATP + dUMP <=> ADP + dUDP (R02098, EC 2.7.4.9). Catalysed by dTMP kinase: DK427_17625.
dUMP => Deoxyuridine. dUMP + H2O <=> Deoxyuridine + Orthophosphate (R02102, EC 3.1.3.5, 3.1.3.89). Catalysed by 5'/3'-nucleotidase: DK427_22705; 5'-nucleotidase: DK427_24595; 5'-nucleotidase / UDP-sugar diphosphatase: DK427_21785.
Deoxyuridine <=> Uracil. Deoxyuridine + Orthophosphate <=> Uracil + 2-Deoxy-D-ribose 1-phosphate (R02484, EC 2.4.2.4). Catalysed by thymidine phosphorylase: deoA (DK427_01175).
dTMP => Thymidine. dTMP + H2O <=> Thymidine + Orthophosphate (R01569, EC 3.1.3.5, 3.1.3.89). Catalysed by 5'/3'-nucleotidase: DK427_22705; 5'-nucleotidase: DK427_24595; 5'-nucleotidase / UDP-sugar diphosphatase: DK427_21785.
Thymidine <=> Thymine + 2-Deoxy-D-ribose 1-phosphate. Thymidine + Orthophosphate <=> Thymine + 2-Deoxy-D-ribose 1-phosphate (R01570, EC 2.4.2.4). Catalysed by thymidine phosphorylase: deoA.
dTTP => dTMP. dTTP + H2O <=> dTMP + Diphosphate (R11323, EC 3.6.1.9, 3.6.1.-). Catalysed by nucleoside triphosphate diphosphatase: DK427_17540; nucleoside triphosphate pyrophosphatase: maf (DK427_03890), DK427_24790.
Ureidoacrylate => Aminoacrylate + Carbamate. Ureidoacrylate + H2O <=> Aminoacrylate + Carbamate (R09980, EC 3.5.1.110). Catalysed by ureidoacrylate peracid hydrolase: rutB.
UTP => UMP. UTP + H2O <=> UMP + Diphosphate (R00662, EC 3.6.1.9, 3.6.1.-). Catalysed by nucleoside triphosphate diphosphatase: DK427_17540; nucleoside triphosphate pyrophosphatase: maf, DK427_24790.
CTP => CMP. CTP + H2O <=> CMP + Diphosphate (R00515, EC 3.6.1.9, 3.6.1.-). Catalysed by nucleoside triphosphate diphosphatase: DK427_17540; nucleoside triphosphate pyrophosphatase: maf, DK427_24790.
Cytosine => Uracil. Cytosine + H2O <=> Uracil + Ammonia (R00974, EC 3.5.4.1). Catalysed by cytosine/creatinine deaminase: DK427_04570.
CMP => Cytidine. CMP + H2O <=> Cytidine + Orthophosphate (R00511, EC 3.1.3.5). Catalysed by 5'/3'-nucleotidase: DK427_22705; 5'-nucleotidase / UDP-sugar diphosphatase: DK427_21785.
CMP <=> CDP. ATP + CMP <=> ADP + CDP (R00512, EC 2.7.4.25). Catalysed by CMP/dCMP kinase: DK427_15975.
dCMP => Deoxycytidine. dCMP + H2O <=> Deoxycytidine + Orthophosphate (R01664, EC 3.1.3.5, 3.1.3.89). Catalysed by 5'/3'-nucleotidase: DK427_22705; 5'-nucleotidase: DK427_24595; 5'-nucleotidase / UDP-sugar diphosphatase: DK427_21785.
dCMP <=> dCDP. ATP + dCMP <=> ADP + dCDP (R01665, EC 2.7.4.25). Catalysed by CMP/dCMP kinase: DK427_15975.
2'-Deoxy-5-hydroxymethylcytidine-5'-diphosphate => 2'-Deoxy-5-hydroxymethylcytidine-5'-triphosphate. 2'-Deoxy-5-hydroxymethylcytidine-5'-diphosphate + ATP <=> 2'-Deoxy-5-hydroxymethylcytidine-5'-triphosphate + ADP (R00139, EC 2.7.4.6). Catalysed by nucleoside-diphosphate kinase: DK427_21830.
Deoxycytidine => Deoxyuridine. Deoxycytidine + H2O <=> Deoxyuridine + Ammonia (R02485, EC 3.5.4.5). Catalysed by cytidine deaminase: DK427_01160.
dCTP => dUTP. dCTP + H2O <=> dUTP + Ammonia (R02325, EC 3.5.4.13). Catalysed by dCTP deaminase: DK427_15815.
Cytidine => Uridine. Cytidine + H2O <=> Uridine + Ammonia (R01878, EC 3.5.4.5). Catalysed by cytidine deaminase: DK427_01160.
5-Methylcytosine => Thymine. 5-Methylcytosine + H2O <=> Thymine + Ammonia (R01411, EC 3.5.4.1). Catalysed by cytosine/creatinine deaminase: DK427_04570.
2',3'-Cyclic UMP => 3'-UMP. 2',3'-Cyclic UMP + H2O <=> 3'-UMP (R03538, EC 3.1.4.16). Catalysed by 2',3'-cyclic-nucleotide 2'-phosphodiesterase: DK427_24775.
3'-UMP => Uridine. 3'-UMP + H2O <=> Uridine + Orthophosphate (R01877, EC 3.1.3.6). Catalysed by 5'/3'-nucleotidase: DK427_22705.
2',3'-Cyclic CMP => 3'-CMP. 2',3'-Cyclic CMP + H2O <=> 3'-CMP (R03929, EC 3.1.4.16). Catalysed by 2',3'-cyclic-nucleotide 2'-phosphodiesterase: DK427_24775.
3'-CMP => Cytidine. 3'-CMP + H2O <=> Cytidine + Orthophosphate (R02370, EC 3.1.3.6). Catalysed by 5'/3'-nucleotidase: DK427_22705.

## Modules complete in this genome
Pyrimidine ribonucleotide biosynthesis, UMP => UDP/UTP,CDP/CTP (M00052)
